Organism: Salinimonas sediminis. Proteins placed by automatic annotation (unreviewed entries).

Member: ribonucleoside-diphosphate reductase (EC 1.17.4.1). Genes: D0Y50_10745 (A0A346NMN1)
  a 2'-deoxyribonucleoside 5'-diphosphate + [thioredoxin]-disulfide + H2O = a ribonucleoside 5'-diphosphate + [thioredoxin]-dithiol [RHEA:23252]
Other members. Genes: D0Y50_10750 (A0A346NMN2)

Pathway: DNA replication (genetic information processing) in Salinimonas sediminis.
